Acylcarnitine (11Z,14Z)-Henicosa-11,14-dienoylcarnitine (SMP0124390, PW125846)

Organism: Homo sapiens
Category: Metabolite Pathway / Metabolic

Summary
(11Z,14Z)-Henicosa-11,14-dienoylcarnitine is an acylcarnitine. The general role of acylcarnitines is to transport acyl-groups, organic acids and fatty acids, from the cytoplasm into the mitochondria so that they can be broken down to produce energy. As part of this process, (11Z,14Z)-henicosa-11,14-dienoic acid is first transported into the cell via the long-chain fatty acid transport protein 1 (FATP1). Once inside the cell it undergoes a reaction to form an acyl-CoA derivative called (11Z,14Z)-henicosa-11,14-dienoyl-CoA. This reaction is facilitated by the long-chain fatty-acid CoA ligase 1 protein, which adds a CoA moiety to appropriate acyl groups. Many acyl-CoA groups will then further react with other zwitterionic compounds such as carnitine (to form acylcarnitines) and amino acids (to form acyl amides). The carnitine needed to form acylcarnitines inside the cell is transported into the cell by the organic cation/carnitine transporter 2. In forming an acylcarnitine derivative, (11Z,14Z)-henicosa-11,14-dienoyl-CoA reacts with L-carnitine to form (11Z,14Z)-henicosa-11,14-dienoylcarnitine. This reaction is catalyzed by carnitine O-palmitoyltransferase. This enzyme resides in the mitochondrial outer membrane. While this reaction takes place, the (11Z,14Z)-henicosa-11,14-dienoylcarnitine is moved into the mitochondrial intermembrane space. Following the reaction, the newly synthesized acylcarnitine is transported into the mitochondrial matrix by a mitochondrial carnitine/acylcarnitine carrier protein found in the mitochondrial inner membrane. Once in the matrix, (11Z,14Z)-henicosa-11,14-dienoylcarnitine can react with the carnitine O-palmitoyltransferase 2 enzyme found in the mitochondrial inner membrane to once again form (11Z,14Z)-henicosa-11,14-dienoyl-CoA and L-carnitine. (11Z,14Z)-Henicosa-11,14-dienoyl-CoA then enters into the mitochondrial beta-oxidation pathway to form aceytl-CoA. Acetyl-CoA can go on to enter the TCA cycle, or it can react with L-carnitine to form L-acetylcarnitine in a reaction catalyzed by Carnitine O-acetyltransferase. This reaction can occur in both directions, and L-acetylcarnitine and CoA can react to form acetyl-CoA and L-carnitine in certain circumstances. Finally, acetyl-CoA in the cytosol can be catalyzed by acetyl-CoA carboxylase 1 to form malonyl-CoA, which inhibits the action of carnitine O-palmitoyltransferase 1, thereby preventing (11Z,14Z)-henicosa-11,14-dienoylcarnitine from forming and thereby preventing it from being transported into the mitochondria.

Reactions among these elements
1. Malonyl-CoA => Acetyl-CoA + Carbon dioxide; catalysed by Malonyl-CoA decarboxylase, mitochondrial (MLYCD)
2. Acetyl-CoA + L-Carnitine <=> L-Acetylcarnitine + Coenzyme A; catalysed by Carnitine O-acetyltransferase (CRAT)
3. L-Acetylcarnitine + L-Carnitine => Acetyl-CoA + Coenzyme A; catalysed by Carnitine O-acetyltransferase (CRAT)
4. Acetyl-CoA => Malonyl-CoA; catalysed by Acetyl-CoA carboxylase 1 (ACACA)

Proteins
Carnitine O-palmitoyltransferase 1, liver isoform (CPT1A, P50416); Long-chain fatty acid transport protein 1 (SLC27A1, Q6PCB7); Mitochondrial carnitine/acylcarnitine carrier protein (SLC25A20, O43772); Long-chain-fatty-acid--CoA ligase 1 (ACSL1, P33121); Acetyl-CoA carboxylase 1 (ACACA, Q13085); Malonyl-CoA decarboxylase, mitochondrial (MLYCD, O95822); Carnitine O-palmitoyltransferase 2, mitochondrial (CPT2, P23786); Carnitine O-acetyltransferase (CRAT, P43155); Transporter

Genes in the diagram
SLC22A5

Compounds and other labels in the diagram
Acetyl-CoA; Adenosine monophosphate; Adenosine triphosphate; Biotin; Carbon dioxide; Coenzyme A; Fatty Acids; L-Acetylcarnitine; L-Carnitine; Magnesium; Malonyl-CoA; Manganese; Pyrophosphate

References
PMID 1607358, PMID 8584017, PMID 14702039, PMID 12189492, PMID 7892212